MapMan bin: Phytohormone action > auxin > biosynthesis
Species: Punica granatum
Database: MapMan bin assignment (PLAZA 5.0)
Identifier: 11.2.1
Parent bin: Phytohormone action > auxin
Child terms with annotated genes: Phytohormone action > auxin > biosynthesis > indole-3-pyruvic acid (IPyA) pathway (13); Phytohormone action > auxin > biosynthesis > indole-3-acetamide (IAM) pathway (2)

Phytohormone action > auxin > biosynthesis > indole-3-pyruvic acid (IPyA) pathway (13):
- PGR031G1088
- PGR031G1776
- PGR042G3060
- PGR044G0574
- PGR044G2655
- PGR083G0188
- PGR083G2652
- PGR102G3147
- PGR119G0602
- PGR119G1132
- PGR119G1874
- PGR119G2092
- PGR142G3912

Phytohormone action > auxin > biosynthesis > indole-3-acetamide (IAM) pathway (2):
PGR083G0598, PGR083G2513
